Organism: Homo sapiens

Predicted complexes listed under this subunit:
1. METTL13, C15orf40, [this subunit], HELLS [hu.MAP2]
2. METTL13, EHBP1, C15orf40, [this subunit], HELLS [hu.MAP2]

Subunit: ZFR